RNA processing > RNA modification > mRNA methylation > adenosine N6-methylation > adenosine N6-methyltransferase complex > regulatory component VIR
Actinidia chinensis, MapMan bin assignment (PLAZA 5.0)

Identifier: 16.5.8.1.1.4
Parent bin: RNA processing > RNA modification > mRNA methylation > adenosine N6-methylation > adenosine N6-methyltransferase complex

Genes assigned to this bin (2):
- Actinidia03883
- Actinidia37752
